Pathway: Homologous recombination - Temnothorax nylanderi
KEGG pathway tny03440
Organism: Temnothorax nylanderi (Eukaryotes > Animals > Insects > Hymenoptera)
The steps and any description are KEGG's general ones. This genome's genes are matched to them by orthology.
Only part of this genome's gene assignments is listed here.
Class: Genetic Information Processing > Replication and repair

## Interactions and regulation (reference wiring, genes placed by orthology)
  139774951 [BRCA2] binds Sem1.

## Genes
  Cdk1 (139777629): cyclin-dependent kinase 1 [K02087; EC 2.7.11.22, 2.7.11.23]
  139773888: cyclin-dependent kinase 2 [K02206; EC 2.7.11.22]
  139785517: DNA replication licensing factor MCM5 [K02209; EC 5.6.2.3]
  139776662: serine/threonine-protein kinase CHEK1 [K02216; EC 2.7.11.1]
  Dnapol-delta (139770915): DNA polymerase delta subunit 1 [K02327; EC 2.7.7.7]
  Mcm2 (139776703): DNA replication licensing factor MCM2 [K02540; EC 5.6.2.3]
  Mcm6 (139773715): DNA replication licensing factor MCM6 [K02542; EC 5.6.2.3]
  Top3beta (139775216): DNA topoisomerase III [K03165; EC 5.6.2.1]
  Top3alpha (139777043): DNA topoisomerase III [K03165; EC 5.6.2.1]
  139772900: DNA polymerase delta subunit 3 [K03504]
  139769341: DNA repair protein RAD51 [K04482]
  139772521: serine/threonine-protein kinase ATR [K06640; EC 2.7.11.1]
  139774951: breast cancer 2 susceptibility protein [K08775]
  Mus81 (139781068): crossover junction endonuclease MUS81 [K08991; EC 3.1.22.-]
  139767916: ubiquitin-conjugating enzyme E2 N [K10580; EC 2.3.2.23]
  Uev1a (139769031): ubiquitin-conjugating enzyme E2 variant [K10704]
  Sem1 (139779428): 26 proteasome complex subunit DSS1 [K10881]
  Pds5 (139770370): sister chromatid cohesion protein PDS5 [K11267]
